L-proline degradation into L-glutamate in Neorhizobium lilium

Class: Amino-acid degradation. Proteins placed by automatic annotation (unreviewed entries).

Sub-pathway: L-glutamate from L-proline
Step 2 of 2: L-glutamate gamma-semialdehyde dehydrogenase (EC 1.2.1.88); proline dehydrogenase (EC 1.5.5.2). Genes: EPK99_00645 (A0A3S3RKW9)
  L-glutamate 5-semialdehyde + NAD(+) + H2O = L-glutamate + NADH + 2 H(+) [RHEA:30235]
  L-proline + a quinone = (S)-1-pyrroline-5-carboxylate + a quinol + H(+) [RHEA:23784]
